A KEGG organism pathway
Organism: Helicobacter cholecystus (Prokaryotes > Bacteria > Campylobacterota > Helicobacter)
Genes are placed on KEGG's reference pathway by orthology. The organism may not use every step.

Reaction sequence 1:
1. Acetyl-[acyl-carrier protein] + Malonyl-[acyl-carrier protein] => Acetoacetyl-[acp]. Acetyl-[acyl-carrier protein] + Malonyl-[acyl-carrier protein] <=> Acetoacetyl-[acp] + CO2 + Acyl-carrier protein (R04355, EC 2.3.1.179). Catalysed by 3-oxoacyl-[acyl-carrier-protein] synthase II: fabF (NCTC13205_01295).
2. Acetoacetyl-[acp] <=> (3R)-3-Hydroxybutanoyl-[acyl-carrier protein]. (3R)-3-Hydroxybutanoyl-[acyl-carrier protein] + NADP+ <=> Acetoacetyl-[acp] + NADPH + H+ (R04533, EC 1.1.1.100). Catalysed by 3-oxoacyl-[acyl-carrier protein] reductase: fabG (NCTC13205_01297).
3. (3R)-3-Hydroxybutanoyl-[acyl-carrier protein] <=> But-2-enoyl-[acyl-carrier protein]. (3R)-3-Hydroxybutanoyl-[acyl-carrier protein] <=> But-2-enoyl-[acyl-carrier protein] + H2O (R04428, EC 4.2.1.59). Catalysed by 3-hydroxyacyl-[acyl-carrier-protein] dehydratase: fabZ (NCTC13205_00949).
4. But-2-enoyl-[acyl-carrier protein] <=> Butyryl-[acp]. Butyryl-[acp] + NAD+ <=> But-2-enoyl-[acyl-carrier protein] + NADH + H+ (R04429, EC 1.3.1.9). Catalysed by enoyl-[acyl-carrier protein] reductase I: fabI (NCTC13205_00940). Alternatively: Butyryl-[acp] + NADP+ <=> But-2-enoyl-[acyl-carrier protein] + NADPH + H+ (R04430, EC 1.3.1.10). Catalysed by enoyl-[acyl-carrier protein] reductase I: fabI.
5. Butyryl-[acp] + Malonyl-[acyl-carrier protein] => 3-Oxohexanoyl-[acp]. Butyryl-[acp] + Malonyl-[acyl-carrier protein] <=> 3-Oxohexanoyl-[acp] + CO2 + Acyl-carrier protein (R04952, EC 2.3.1.179). Catalysed by 3-oxoacyl-[acyl-carrier-protein] synthase II: fabF.
6. 3-Oxohexanoyl-[acp] <=> (3R)-3-Hydroxyhexanoyl-[acyl-carrier protein]. (3R)-3-Hydroxyhexanoyl-[acyl-carrier protein] + NADP+ <=> 3-Oxohexanoyl-[acp] + NADPH + H+ (R04953, EC 1.1.1.100). Catalysed by 3-oxoacyl-[acyl-carrier protein] reductase: fabG.
7. (3R)-3-Hydroxyhexanoyl-[acyl-carrier protein] <=> trans-Hex-2-enoyl-[acp]. (3R)-3-Hydroxyhexanoyl-[acyl-carrier protein] <=> trans-Hex-2-enoyl-[acp] + H2O (R04954, EC 4.2.1.59). Catalysed by 3-hydroxyacyl-[acyl-carrier-protein] dehydratase: fabZ.
8. trans-Hex-2-enoyl-[acp] <=> Hexanoyl-[acp]. Hexanoyl-[acp] + NAD+ <=> trans-Hex-2-enoyl-[acp] + NADH + H+ (R04955, EC 1.3.1.9). Catalysed by enoyl-[acyl-carrier protein] reductase I: fabI. Alternatively: Hexanoyl-[acp] + NADP+ <=> trans-Hex-2-enoyl-[acp] + NADPH + H+ (R04956, EC 1.3.1.10). Catalysed by enoyl-[acyl-carrier protein] reductase I: fabI.
9. Hexanoyl-[acp] + Malonyl-[acyl-carrier protein] => 3-Oxooctanoyl-[acp]. Hexanoyl-[acp] + Malonyl-[acyl-carrier protein] <=> 3-Oxooctanoyl-[acp] + CO2 + Acyl-carrier protein (R04957, EC 2.3.1.179). Catalysed by 3-oxoacyl-[acyl-carrier-protein] synthase II: fabF.
10. 3-Oxooctanoyl-[acp] <=> (3R)-3-Hydroxyoctanoyl-[acyl-carrier protein]. (3R)-3-Hydroxyoctanoyl-[acyl-carrier protein] + NADP+ <=> 3-Oxooctanoyl-[acp] + NADPH + H+ (R04536, EC 1.1.1.100). Catalysed by 3-oxoacyl-[acyl-carrier protein] reductase: fabG.
11. (3R)-3-Hydroxyoctanoyl-[acyl-carrier protein] <=> trans-Oct-2-enoyl-[acp]. (3R)-3-Hydroxyoctanoyl-[acyl-carrier protein] <=> trans-Oct-2-enoyl-[acp] + H2O (R04537, EC 4.2.1.59). Catalysed by 3-hydroxyacyl-[acyl-carrier-protein] dehydratase: fabZ.
12. trans-Oct-2-enoyl-[acp] <=> Octanoyl-[acp]. Octanoyl-[acp] + NAD+ <=> trans-Oct-2-enoyl-[acp] + NADH + H+ (R04958, EC 1.3.1.9). Catalysed by enoyl-[acyl-carrier protein] reductase I: fabI. Alternatively: Octanoyl-[acp] + NADP+ <=> trans-Oct-2-enoyl-[acp] + NADPH + H+ (R04959, EC 1.3.1.10). Catalysed by enoyl-[acyl-carrier protein] reductase I: fabI.
13. Octanoyl-[acp] + Malonyl-[acyl-carrier protein] => 3-Oxodecanoyl-[acp]. Octanoyl-[acp] + Malonyl-[acyl-carrier protein] <=> 3-Oxodecanoyl-[acp] + CO2 + Acyl-carrier protein (R04960, EC 2.3.1.179). Catalysed by 3-oxoacyl-[acyl-carrier-protein] synthase II: fabF.
14. 3-Oxodecanoyl-[acp] <=> (3R)-3-Hydroxydecanoyl-[acyl-carrier protein]. (3R)-3-Hydroxydecanoyl-[acyl-carrier protein] + NADP+ <=> 3-Oxodecanoyl-[acp] + NADPH (R04534, EC 1.1.1.100). Catalysed by 3-oxoacyl-[acyl-carrier protein] reductase: fabG.
15. (3R)-3-Hydroxydecanoyl-[acyl-carrier protein] <=> trans-Dec-2-enoyl-[acp]. (3R)-3-Hydroxydecanoyl-[acyl-carrier protein] <=> trans-Dec-2-enoyl-[acp] + H2O (R04535, EC 4.2.1.59). Catalysed by 3-hydroxyacyl-[acyl-carrier-protein] dehydratase: fabZ.
16. trans-Dec-2-enoyl-[acp] <=> Decanoyl-[acp]. Decanoyl-[acp] + NAD+ <=> trans-Dec-2-enoyl-[acp] + NADH + H+ (R04961, EC 1.3.1.9). Catalysed by enoyl-[acyl-carrier protein] reductase I: fabI. Alternatively: Decanoyl-[acp] + NADP+ <=> trans-Dec-2-enoyl-[acp] + NADPH + H+ (R04962, EC 1.3.1.10). Catalysed by enoyl-[acyl-carrier protein] reductase I: fabI.
17. Decanoyl-[acp] + Malonyl-[acyl-carrier protein] => 3-Oxododecanoyl-[acp]. Decanoyl-[acp] + Malonyl-[acyl-carrier protein] <=> 3-Oxododecanoyl-[acp] + CO2 + Acyl-carrier protein (R04963, EC 2.3.1.179). Catalysed by 3-oxoacyl-[acyl-carrier-protein] synthase II: fabF.
18. 3-Oxododecanoyl-[acp] <=> (3R)-3-Hydroxydodecanoyl-[acyl-carrier protein]. (3R)-3-Hydroxydodecanoyl-[acyl-carrier protein] + NADP+ <=> 3-Oxododecanoyl-[acp] + NADPH + H+ (R04964, EC 1.1.1.100). Catalysed by 3-oxoacyl-[acyl-carrier protein] reductase: fabG.
19. (3R)-3-Hydroxydodecanoyl-[acyl-carrier protein] <=> trans-Dodec-2-enoyl-[acp]. (3R)-3-Hydroxydodecanoyl-[acyl-carrier protein] <=> trans-Dodec-2-enoyl-[acp] + H2O (R04965, EC 4.2.1.59). Catalysed by 3-hydroxyacyl-[acyl-carrier-protein] dehydratase: fabZ.
20. trans-Dodec-2-enoyl-[acp] <=> Dodecanoyl-[acyl-carrier protein]. Dodecanoyl-[acyl-carrier protein] + NAD+ <=> trans-Dodec-2-enoyl-[acp] + NADH + H+ (R04724, EC 1.3.1.9). Catalysed by enoyl-[acyl-carrier protein] reductase I: fabI. Alternatively: Dodecanoyl-[acyl-carrier protein] + NADP+ <=> trans-Dodec-2-enoyl-[acp] + NADPH + H+ (R04725, EC 1.3.1.10). Catalysed by enoyl-[acyl-carrier protein] reductase I: fabI.
21. Dodecanoyl-[acyl-carrier protein] + Malonyl-[acyl-carrier protein] => 3-Oxotetradecanoyl-[acp]. Dodecanoyl-[acyl-carrier protein] + Malonyl-[acyl-carrier protein] <=> 3-Oxotetradecanoyl-[acp] + CO2 + Acyl-carrier protein (R04726, EC 2.3.1.179). Catalysed by 3-oxoacyl-[acyl-carrier-protein] synthase II: fabF.
22. 3-Oxotetradecanoyl-[acp] <=> (3R)-3-Hydroxytetradecanoyl-[acyl-carrier protein]. (3R)-3-Hydroxytetradecanoyl-[acyl-carrier protein] + NADP+ <=> 3-Oxotetradecanoyl-[acp] + NADPH + H+ (R04566, EC 1.1.1.100). Catalysed by 3-oxoacyl-[acyl-carrier protein] reductase: fabG.
23. (3R)-3-Hydroxytetradecanoyl-[acyl-carrier protein] <=> trans-Tetradec-2-enoyl-[acp]. (3R)-3-Hydroxytetradecanoyl-[acyl-carrier protein] <=> trans-Tetradec-2-enoyl-[acp] + H2O (R04568, EC 4.2.1.59). Catalysed by 3-hydroxyacyl-[acyl-carrier-protein] dehydratase: fabZ.
24. trans-Tetradec-2-enoyl-[acp] <=> Tetradecanoyl-[acp]. Tetradecanoyl-[acp] + NAD+ <=> trans-Tetradec-2-enoyl-[acp] + NADH + H+ (R04966, EC 1.3.1.9). Catalysed by enoyl-[acyl-carrier protein] reductase I: fabI. Alternatively: Tetradecanoyl-[acp] + NADP+ <=> trans-Tetradec-2-enoyl-[acp] + NADPH + H+ (R04967, EC 1.3.1.10). Catalysed by enoyl-[acyl-carrier protein] reductase I: fabI.
25. Tetradecanoyl-[acp] + Malonyl-[acyl-carrier protein] => 3-Oxohexadecanoyl-[acp]. Tetradecanoyl-[acp] + Malonyl-[acyl-carrier protein] <=> 3-Oxohexadecanoyl-[acp] + CO2 + Acyl-carrier protein (R04968, EC 2.3.1.179). Catalysed by 3-oxoacyl-[acyl-carrier-protein] synthase II: fabF.
26. 3-Oxohexadecanoyl-[acp] <=> (3R)-3-Hydroxypalmitoyl-[acyl-carrier protein]. (3R)-3-Hydroxypalmitoyl-[acyl-carrier protein] + NADP+ <=> 3-Oxohexadecanoyl-[acp] + NADPH + H+ (R04543, EC 1.1.1.100). Catalysed by 3-oxoacyl-[acyl-carrier protein] reductase: fabG.
27. (3R)-3-Hydroxypalmitoyl-[acyl-carrier protein] <=> trans-Hexadec-2-enoyl-[acp]. (3R)-3-Hydroxypalmitoyl-[acyl-carrier protein] <=> trans-Hexadec-2-enoyl-[acp] + H2O (R04544, EC 4.2.1.59). Catalysed by 3-hydroxyacyl-[acyl-carrier-protein] dehydratase: fabZ.
28. trans-Hexadec-2-enoyl-[acp] <=> Hexadecanoyl-[acp]. Hexadecanoyl-[acp] + NAD+ <=> trans-Hexadec-2-enoyl-[acp] + NADH + H+ (R04969, EC 1.3.1.9). Catalysed by enoyl-[acyl-carrier protein] reductase I: fabI. Alternatively: Hexadecanoyl-[acp] + NADP+ <=> trans-Hexadec-2-enoyl-[acp] + NADPH + H+ (R04970, EC 1.3.1.10). Catalysed by enoyl-[acyl-carrier protein] reductase I: fabI.

Reaction sequence 2 (genes listed for only part of it):
1. Acetyl-CoA <=> Malonyl-CoA. ATP + Acetyl-CoA + HCO3- <=> ADP + Orthophosphate + Malonyl-CoA (R00742, EC 6.4.1.2). Catalysed by acetyl-CoA carboxylase, biotin carboxylase subunit: accC (NCTC13205_01303); acetyl-CoA carboxylase carboxyl transferase subunit alpha: accA (NCTC13205_01294); acetyl-CoA carboxylase carboxyl transferase subunit beta: accD (NCTC13205_00808); acetyl-CoA carboxylase biotin carboxyl carrier protein: accB (NCTC13205_01302).
2. Malonyl-CoA => Malonyl-[acyl-carrier protein]. Malonyl-CoA + Acyl-carrier protein <=> CoA + Malonyl-[acyl-carrier protein] (R01626, EC 2.3.1.39). Catalysed by [acyl-carrier-protein] S-malonyltransferase: fabD (NCTC13205_01096).
3. From the substrate of step 1: Acetyl-CoA => Acetyl-[acyl-carrier protein]. Reaction R01624. No gene is listed for this step.
4. Acetyl-[acyl-carrier protein] + Malonyl-[acyl-carrier protein] => Acetoacetyl-[acp]. Reaction R04355 (fabF), as in step 1 of reaction sequence 1.
Alternative to steps 3-4: Acetyl-CoA + Malonyl-[acyl-carrier protein] => Acetoacetyl-[acp]. Acetyl-CoA + Malonyl-[acyl-carrier protein] <=> Acetoacetyl-[acp] + CoA + CO2 (R10707, EC 2.3.1.180). Catalysed by 3-oxoacyl-[acyl-carrier-protein] synthase III: fabH (NCTC13205_01207).

Further reactions:
Acyl-[acyl-carrier protein] + Malonyl-[acyl-carrier protein] => 3-Oxoacyl-[acyl-carrier protein]. Acyl-[acyl-carrier protein] + Malonyl-[acyl-carrier protein] <=> 3-Oxoacyl-[acyl-carrier protein] + CO2 + Acyl-carrier protein (R02768, EC 2.3.1.179). Catalysed by 3-oxoacyl-[acyl-carrier-protein] synthase II: fabF.
3-Oxoacyl-[acyl-carrier protein] <=> (3R)-3-Hydroxyacyl-[acyl-carrier protein]. (3R)-3-Hydroxyacyl-[acyl-carrier protein] + NADP+ <=> 3-Oxoacyl-[acyl-carrier protein] + NADPH + H+ (R02767, EC 1.1.1.100). Catalysed by 3-oxoacyl-[acyl-carrier protein] reductase: fabG.
(3R)-3-Hydroxyacyl-[acyl-carrier protein] <=> trans-2,3-Dehydroacyl-[acyl-carrier protein]. (3R)-3-Hydroxyacyl-[acyl-carrier protein] <=> trans-2,3-Dehydroacyl-[acyl-carrier protein] + H2O (R10208, EC 4.2.1.59). Catalysed by 3-hydroxyacyl-[acyl-carrier-protein] dehydratase: fabZ.
trans-2,3-Dehydroacyl-[acyl-carrier protein] <=> Acyl-[acyl-carrier protein]. Acyl-[acyl-carrier protein] + NAD+ <=> trans-2,3-Dehydroacyl-[acyl-carrier protein] + NADH + H+ (R01403, EC 1.3.1.9). Catalysed by enoyl-[acyl-carrier protein] reductase I: fabI.
trans-2,3-Dehydroacyl-[acyl-carrier protein] <=> Acyl-[acyl-carrier protein]. Acyl-[acyl-carrier protein] + NADP+ <=> trans-2,3-Dehydroacyl-[acyl-carrier protein] + NADPH + H+ (R01404, EC 1.3.1.10). Catalysed by enoyl-[acyl-carrier protein] reductase I: fabI.
Hexadecanoyl-[acp] + Malonyl-[acyl-carrier protein] => 3-Oxostearoyl-[acp]. Hexadecanoyl-[acp] + Malonyl-[acyl-carrier protein] <=> 3-Oxostearoyl-[acp] + Acyl-carrier protein + CO2 (R07762, EC 2.3.1.179). Catalysed by 3-oxoacyl-[acyl-carrier-protein] synthase II: fabF.
3-Oxostearoyl-[acp] <=> (3R)-3-Hydroxyoctadecanoyl-[acyl-carrier protein]. 3-Oxostearoyl-[acp] + NADPH + H+ <=> (3R)-3-Hydroxyoctadecanoyl-[acyl-carrier protein] + NADP+ (R07763, EC 1.1.1.100). Catalysed by 3-oxoacyl-[acyl-carrier protein] reductase: fabG.
(3R)-3-Hydroxyoctadecanoyl-[acyl-carrier protein] <=> (2E)-Octadecenoyl-[acp]. (3R)-3-Hydroxyoctadecanoyl-[acyl-carrier protein] <=> (2E)-Octadecenoyl-[acp] + H2O (R07764, EC 2.3.1.-, 4.2.1.-). Catalysed by 3-hydroxyacyl-[acyl-carrier-protein] dehydratase: fabZ.
(2E)-Octadecenoyl-[acp] <=> Octadecanoyl-[acyl-carrier protein]. (2E)-Octadecenoyl-[acp] + NADH + H+ <=> Octadecanoyl-[acyl-carrier protein] + NAD+ (R07765, EC 1.3.1.9). Catalysed by enoyl-[acyl-carrier protein] reductase I: fabI.

Other genes on the map:
acpP (NCTC13205_01296): acyl carrier protein [K02078]

The pathway described above: Fatty acid biosynthesis - Helicobacter cholecystus
KEGG pathway hcl00061
Class: Metabolism > Lipid metabolism

Modules complete in this genome:
Fatty acid biosynthesis, initiation (M00082)
Fatty acid biosynthesis, elongation (M00083)
